Disease: Joubert Syndrome 18
Species: Mus musculus
Database: Rat Genome Database disease ontology annotations
Description: A Joubert syndrome that has material basis in homozygous mutation in the TCTN3 gene on chromosome 10q24.
Identifier: DOID:0110987
Synonyms: JBTS18
Parent terms: is a Joubert syndrome
Evidence codes: ISO sequence orthology

Genes annotated directly (1):
- Tctn3 (tectonic family member 3): ISO from OMIM; ISO from ClinVar PMID:16199547
